Pathway: Efferocytosis - Papilio machaon (common yellow swallowtail)
KEGG pathway pmac04148
Organism: Papilio machaon (common yellow swallowtail) (Eukaryotes > Animals > Insects > Lepidoptera)
Derived from the reference map by orthology, which does not show that the pathway is active here.
Class: Cellular Processes > Transport and catabolism

Interactions and regulation (reference wiring, genes placed by orthology)
- 106721304 [ANO4] changes state to Phosphatidylserine.
- 106716416 [XKR4_6_7] changes state to Phosphatidylserine.
- ATP8A/106715967 [ATP11] binds CDC50.
- ATP8A/106715967 [ATP11] changes state to Phosphatidylserine.
- Crt binds LRP1.
- LRP1 binds ced-6.
- ced-6 activates Mtl/RhoL/106717492 [RAC1].
- 106720120 [CD36] indirectly activates Dsor1.
- Dsor1 phosphorylates rl.
- rl indirectly induces expression of SERCA.
- SERCA indirectly inhibits CaMKII.
- CaMKII phosphorylates P38mapk.
- P38mapk phosphorylates MAPk-Ak2.
- drpr binds ced-6.
- hop phosphorylates rl.
- Crk activates mbc by binding.
- mbc activates Mtl/RhoL/106717492 [RAC1].
- Ced-12 binds mbc.
- Rab5 binds Vps8 group (Vps8, Vps11, Vps16A, dor, car).
- 106715023 [DUSP2S] inhibits rl.
- Vps11 group (Vps11, Vps16A, dor, car, Vps39, lt) binds Rab7.

Genes
- Caspase1 (106718543): caspase-1-like [K04397; EC 3.4.22.60]
- 106718321: LOW QUALITY PROTEIN: sphingosine kinase 1-like [K04718; EC 2.7.1.91]
- iPLA2-VIA (106718320): 85/88 kDa calcium-independent phospholipase A2 [K16343; EC 3.1.1.4]
- Tace (106713573): ADAM 17-like protease [K06059; EC 3.4.24.86]
- kuz (106720588): LOW QUALITY PROTEIN: disintegrin and metalloproteinase domain-containing protein 10 [K06704; EC 3.4.24.81]
- 106720604: uncharacterized protein LOC106720604 [K06704; EC 3.4.24.81]
- 106721628: endothelial PAS domain-containing protein 1-like isoform X1 [K08268]
- tgo (106708974): aryl hydrocarbon receptor nuclear translocator homolog [K09097]
- hop (106716494): tyrosine-protein kinase hopscotch [K04447; EC 2.7.10.2]
- rl (106720637): LOW QUALITY PROTEIN: mitogen-activated protein kinase 1 [K04371; EC 2.7.11.24]
- 106720120: sensory neuron membrane protein 2-like [K06259]
- Dsor1 (106716354): dual specificity mitogen-activated protein kinase kinase dSOR1 [K04368; EC 2.7.12.2]
- CrebB (106710823): cyclic AMP response element-binding protein [K05870]
- SERCA (106720311): calcium-transporting ATPase sarcoplasmic/endoplasmic reticulum type isoform X1 [K05853; EC 7.2.2.10]
- CaMKII (106715049): calcium/calmodulin-dependent protein kinase type II alpha chain [K04515; EC 2.7.11.17]
- P38mapk (106709262): mitogen-activated protein kinase 14B-like isoform X1 [K04441; EC 2.7.11.24]
- MAPk-Ak2 (106721268): MAP kinase-activated protein kinase 2 [K04443; EC 2.7.11.1]
- 106715023: dual specificity protein phosphatase Mpk3 isoform X1 [K04459; EC 3.1.3.16, 3.1.3.48]
- 106721304: anoctamin-4-like isoform X1 [K19499]
- 106716416: XK-related protein 6 [K26811]
- ATP8A (106709599): probable phospholipid-transporting ATPase IA isoform X1 [K14802; EC 7.6.2.1]
- 106715967: probable phospholipid-transporting ATPase IF [K26934; EC 7.6.2.1]
- CDC50 (106714520): cell cycle control protein 50A isoform X1 [K26935]
- Fak (106718652): LOW QUALITY PROTEIN: focal adhesion kinase 1 [K05725; EC 2.7.10.2]
- Crk (106711277): adapter molecule Crk [K04438]
- Ced-12 (106719422): engulfment and cell motility protein 1 [K12366]
- mbc (106713980): LOW QUALITY PROTEIN: dedicator of cytokinesis protein 1-like [K13708]
- Mtl (106711447): ras-related C3 botulinum toxin substrate 1 [K04392]
- RhoL (106712472): ras-like GTP-binding protein RhoL [K04392]
- 106717492: ras-related C3 botulinum toxin substrate 2 [K04392]
- Crt (106721357): calreticulin [K08057]
- LRP1 (106711581): prolow-density lipoprotein receptor-related protein 1-like [K04550]
- drpr (106717450): multiple epidermal growth factor-like domains protein 11 [K24068]
- ced-6 (106715206): PTB domain-containing adapter protein ced-6 [K23285]
- Rab5 (106712765): ras-related protein Rab-5B [K07888]
- Vps8 (106719185): vacuolar protein sorting-associated protein 8 homolog [K20178]
- Vps11 (106710216): vacuolar protein sorting-associated protein 11 homolog [K20179]
- Vps16A (106713214): vacuolar protein sorting-associated protein 16 homolog [K20180]
- dor (106708040): vacuolar protein sorting-associated protein 18 homolog [K20181]
- car (106714557): vacuolar protein sorting-associated protein 33A-like [K20182]
- Rab14 (106710731): ras-related protein Rab-14 [K07881]
- Vps39 (106710794): LOW QUALITY PROTEIN: vam6/Vps39-like protein [K20183]
- lt (106721383): vacuolar protein sorting-associated protein 41 homolog [K20184]
- Rab7 (106720453): ras-related protein Rab-7a [K07897; EC 3.6.5.2]
- arg (106720430): arginase, hepatic isoform X1 [K01476; EC 3.5.3.1]
- 106710606: ornithine decarboxylase 2-like isoform X1 [K01581; EC 4.1.1.17]
- 106718668: ornithine decarboxylase-like [K01581; EC 4.1.1.17]
- whd (106720032): carnitine O-palmitoyltransferase 1, liver isoform [K08765; EC 2.3.1.21]
- RFeSP (106719247): cytochrome b-c1 complex subunit Rieske, mitochondrial [K00411; EC 7.1.1.8]
- 106719959: ubiquinol-cytochrome c reductase iron-sulfur subunit-like [K00411; EC 7.1.1.8]
- exd (106711852): homeobox protein extradenticle isoform X1 [K09355]
- 106707261: lipase 3-like [K01052; EC 3.1.1.13]
- 106707445: lipase 3-like [K01052; EC 3.1.1.13]
- 106711085: gastric triacylglycerol lipase-like [K01052; EC 3.1.1.13]
- 106715718: lipase 3-like [K01052; EC 3.1.1.13]
- 106715852: lipase 3-like [K01052; EC 3.1.1.13]
- 106716447: lipase member K-like [K01052; EC 3.1.1.13]
- 106716448: lipase 3-like [K01052; EC 3.1.1.13]
- 106716450: lipase 3-like [K01052; EC 3.1.1.13]
- 106716452: lipase 3-like [K01052; EC 3.1.1.13]
- 106719126: lipase 3-like [K01052; EC 3.1.1.13]
- 106719142: lipase 3-like [K01052; EC 3.1.1.13]
- 106719158: lipase 1-like [K01052; EC 3.1.1.13]
- 106719167: lipase 3-like isoform X1 [K01052; EC 3.1.1.13]
- 106719763: lipase 3-like [K01052; EC 3.1.1.13]
- 106720556: lipase 3-like [K01052; EC 3.1.1.13]
- 106719279: group XV phospholipase A2-like [K06129; EC 3.1.1.5]
- 106712872: glucose transporter type 1-like isoform X1 [K07299]
- 106717330: glucose transporter type 1 [K07299]
- csw (106709617): tyrosine-protein phosphatase non-receptor type 11-like [K07293; EC 3.1.3.48]
- 106715934: tyrosine-protein phosphatase non-receptor type 11-like [K07293; EC 3.1.3.48]
